A KEGG organism pathway
Organism: Corynebacterium hadale (Prokaryotes > Bacteria > Actinomycetota > Corynebacterium)
The steps and any description are KEGG's general ones. This genome's genes are matched to them by orthology.

Reactions:
* Succinate semialdehyde => Succinate. Succinate semialdehyde + NAD+ + H2O <=> Succinate + NADH + H+ (R00713, EC 1.2.1.16). Catalysed by succinate-semialdehyde dehydrogenase / glutarate-semialdehyde dehydrogenase: gabD1 (CHAD_03365), gabD2 (CHAD_07415), gabD3 (CHAD_08645).
* Succinate semialdehyde => Succinate. Succinate semialdehyde + NADP+ + H2O <=> Succinate + NADPH + H+ (R00714, EC 1.2.1.16, 1.2.1.79). Catalysed by succinate-semialdehyde dehydrogenase / glutarate-semialdehyde dehydrogenase: gabD1, gabD2, gabD3.
* L-Glutamate <=> Ammonia + 2-Oxoglutarate. L-Glutamate + NADP+ + H2O <=> 2-Oxoglutarate + Ammonia + NADPH + H+ (R00248, EC 1.4.1.4). Catalysed by glutamate dehydrogenase (NADP+): gdhA (CHAD_07800).
* L-Glutamate => L-Glutamine. ATP + L-Glutamate + Ammonia <=> ADP + Orthophosphate + L-Glutamine (R00253, EC 6.3.1.2). Catalysed by glutamine synthetase: glnA1 (CHAD_08435), glnA2 (CHAD_08535).
* L-Glutamine => Ammonia + L-Glutamate. L-Glutamine + H2O <=> L-Glutamate + Ammonia (R00256, EC 3.5.1.2, 6.3.5.5). Catalysed by carbamoyl-phosphate synthase large subunit: carB3 (CHAD_06635); carbamoyl-phosphate synthase small subunit: carA (CHAD_06640); phosphoribosylformylglycinamidine synthase subunit PurQ / glutaminase: purQ (CHAD_10320).
* L-Glutamine => Carbamoyl phosphate. 2 ATP + L-Glutamine + HCO3- + H2O <=> 2 ADP + Orthophosphate + L-Glutamate + Carbamoyl phosphate (R00575, EC 6.3.5.5). Catalysed by carbamoyl-phosphate synthase large subunit: carB3; carbamoyl-phosphate synthase small subunit: carA.
* L-Glutamine => D-Glucosamine 6-phosphate. L-Glutamine + D-Fructose 6-phosphate <=> L-Glutamate + D-Glucosamine 6-phosphate (R00768, EC 2.6.1.16). Catalysed by glutamine---fructose-6-phosphate transaminase (isomerizing): glmS (CHAD_01780).
* L-Glutamine => 5-Phosphoribosylamine. 5-Phosphoribosylamine + Diphosphate + L-Glutamate <=> L-Glutamine + 5-Phospho-alpha-D-ribose 1-diphosphate + H2O (R01072, EC 2.4.2.14). Catalysed by amidophosphoribosyltransferase: purF (CHAD_10280).
* L-Alanine <=> Pyruvate. L-Alanine + 2-Oxoglutarate <=> Pyruvate + L-Glutamate (R00258, EC 2.6.1.2). Catalysed by alanine-synthesizing transaminase: alaA (CHAD_11095).
* L-Asparagine => L-Aspartate. L-Asparagine + H2O <=> L-Aspartate + Ammonia (R00485, EC 3.5.1.1). Catalysed by L-asparaginase: ansA (CHAD_08135), ansZ (CHAD_10295).
* L-Aspartate => Fumarate. L-Aspartate <=> Fumarate + Ammonia (R00490, EC 4.3.1.1). Catalysed by aspartate ammonia-lyase: aspA (CHAD_06295).
* L-Aspartate <=> L-Asparagine. ATP + L-Aspartate + L-Glutamine + H2O <=> AMP + Diphosphate + L-Asparagine + L-Glutamate (R00578, EC 6.3.5.4). Catalysed by asparagine synthase (glutamine-hydrolysing): asnB (CHAD_08350).
* L-Aspartate => N6-(1,2-Dicarboxyethyl)-AMP. GTP + IMP + L-Aspartate <=> GDP + Orthophosphate + N6-(1,2-Dicarboxyethyl)-AMP (R01135, EC 6.3.4.4). Catalysed by adenylosuccinate synthase: purA (CHAD_10825).
* N6-(1,2-Dicarboxyethyl)-AMP => Fumarate. N6-(1,2-Dicarboxyethyl)-AMP <=> Fumarate + AMP (R01083, EC 4.3.2.2). Catalysed by adenylosuccinate lyase: purB (CHAD_10355).
* L-Aspartate => N-Carbamoyl-L-aspartate. Carbamoyl phosphate + L-Aspartate <=> Orthophosphate + N-Carbamoyl-L-aspartate (R01397, EC 2.1.3.2). Catalysed by aspartate carbamoyltransferase catalytic subunit: pyrB (CHAD_06650).
* L-Aspartate => N-(L-Arginino)succinate. ATP + L-Citrulline + L-Aspartate <=> AMP + Diphosphate + N-(L-Arginino)succinate (R01954, EC 6.3.4.5). Catalysed by argininosuccinate synthase: argG (CHAD_05885).
* N-(L-Arginino)succinate => Fumarate. N-(L-Arginino)succinate <=> Fumarate + L-Arginine (R01086, EC 4.3.2.1). Catalysed by argininosuccinate lyase: argH (CHAD_05890).

The pathway described above: Alanine, aspartate and glutamate metabolism - Corynebacterium hadale
KEGG pathway chad00250
Class: Metabolism > Amino acid metabolism
